L-cysteine biosynthesis in Pseudomonas azotoformans

Class: Amino-acid biosynthesis. Proteins placed by automatic annotation (unreviewed entries).

Sub-pathway: L-cysteine from L-serine
Step 2 of 2: cysteine synthase (EC 2.5.1.47). Genes: BLL37_06185 (A0A1V2JLW5), BLL37_03575 (A0A1V2JTK4)
  O-acetyl-L-serine + hydrogen sulfide = L-cysteine + acetate [RHEA:14829]
